# C5-Branched dibasic acid metabolism - Burkholderia aenigmatica
KEGG pathway baen00660
Organism: Burkholderia aenigmatica (Prokaryotes > Bacteria > Betaproteobacteria > Burkholderia)
Genes are placed on KEGG's reference pathway by orthology. The organism may not use every step.
Class: Metabolism > Carbohydrate metabolism

[Isoleucine biosynthesis, pyruvate => 2-oxobutanoate (module M00535, partly present)]
1. Pyruvate => (R)-2-Methylmalate. Reaction R07399. No gene is listed for this step.
2. (R)-2-Methylmalate <=> 2-Methylmaleate. (R)-2-Methylmalate <=> 2-Methylmaleate + H2O (R03896, EC 4.2.1.35). Catalysed by 3-isopropylmalate/(R)-2-methylmalate dehydratase large subunit: leuC (L3V59_34730); 3-isopropylmalate/(R)-2-methylmalate dehydratase small subunit: leuD (L3V59_34740).
3. 2-Methylmaleate <=> D-erythro-3-Methylmalate. 2-Methylmaleate + H2O <=> D-erythro-3-Methylmalate (R03898, EC 4.2.1.35). Catalysed by 3-isopropylmalate/(R)-2-methylmalate dehydratase large subunit: leuC; 3-isopropylmalate/(R)-2-methylmalate dehydratase small subunit: leuD.
4. D-erythro-3-Methylmalate <=> 2-Oxobutanoate. 2-Oxobutanoate + CO2 + NADH + H+ <=> D-erythro-3-Methylmalate + NAD+ (R00994, EC 1.1.1.85). Catalysed by 3-isopropylmalate dehydrogenase: leuB (L3V59_34745).

[Further reactions]
  Pyruvate => Parapyruvate. Parapyruvate <=> 2 Pyruvate (R00008, EC 4.1.3.17). Catalysed by 4-hydroxy-4-methyl-2-oxoglutarate aldolase: L3V59_39055.
  Pyruvate => (S)-2-Acetolactate. (S)-2-Acetolactate + CO2 <=> 2 Pyruvate (R00226, EC 2.2.1.6). Catalysed by acetolactate synthase I/II/III large subunit: L3V59_33875, L3V59_00730, L3V59_13265, L3V59_18880, L3V59_23490; acetolactate synthase I/III small subunit: ilvN (L3V59_13260).
  Itaconate <=> Itaconyl-CoA. ATP + Itaconate + CoA <=> ADP + Orthophosphate + Itaconyl-CoA (R02404, EC 6.2.1.5). Catalysed by succinyl-CoA synthetase alpha subunit: sucD (L3V59_15175); succinyl-CoA synthetase beta subunit: sucC (L3V59_15180).
  Itaconyl-CoA <=> Itaconate. Succinyl-CoA + Itaconate <=> Succinate + Itaconyl-CoA (R02407, EC 2.8.3.-). Catalysed by itaconate CoA-transferase: L3V59_39000, L3V59_38295.
  (S)-2-Methylmalate <=> (3S)-Citramalyl-CoA. Succinyl-CoA + (S)-2-Methylmalate <=> Succinate + (3S)-Citramalyl-CoA (R03154, EC 2.8.3.22). Catalysed by itaconate CoA-transferase: L3V59_39000, L3V59_38295.
